Pathway: Folate biosynthesis - Amborella trichopoda
KEGG pathway atr00790
Organism: Amborella trichopoda (Eukaryotes > Plants > Basal angiosperms > Amborella family)
Genes are placed on KEGG's reference pathway by orthology. The organism may not use every step.
Class: Metabolism > Metabolism of cofactors and vitamins

[Tetrahydrofolate biosynthesis, GTP => THF (module M00126, complete in this genome)]
Step 1: GTP => Formamidopyrimidine nucleoside triphosphate. GTP + H2O <=> Formamidopyrimidine nucleoside triphosphate (R00428, EC 3.5.4.16). Catalysed by GTP cyclohydrolase IA: 18438238.
Step 2: Formamidopyrimidine nucleoside triphosphate => 2,5-Diaminopyrimidine nucleoside triphosphate. Formamidopyrimidine nucleoside triphosphate + H2O <=> 2,5-Diaminopyrimidine nucleoside triphosphate + Formate (R05046, EC 3.5.4.16). Catalysed by GTP cyclohydrolase IA: 18438238.
Step 3: 2,5-Diaminopyrimidine nucleoside triphosphate <=> 2,5-Diamino-6-(5'-triphosphoryl-3',4'-trihydroxy-2'-oxopentyl)-amino-4-oxopyrimidine (R05048, EC 3.5.4.16). Catalysed by GTP cyclohydrolase IA: 18438238.
Step 4: 2,5-Diamino-6-(5'-triphosphoryl-3',4'-trihydroxy-2'-oxopentyl)-amino-4-oxopyrimidine => 7,8-Dihydroneopterin 3'-triphosphate. 7,8-Dihydroneopterin 3'-triphosphate + H2O <=> 2,5-Diamino-6-(5'-triphosphoryl-3',4'-trihydroxy-2'-oxopentyl)-amino-4-oxopyrimidine (R04639, EC 3.5.4.16). Catalysed by GTP cyclohydrolase IA: 18438238.
Step 5: 7,8-Dihydroneopterin 3'-triphosphate => Dihydroneopterin phosphate. Reaction R04638. No gene is listed for this step.
Step 6: Dihydroneopterin phosphate => 7,8-Dihydroneopterin. Reaction R04621. No gene is listed for this step.
  Alternative to steps 5-6: 7,8-Dihydroneopterin 3'-triphosphate => 7,8-Dihydroneopterin. 7,8-Dihydroneopterin 3'-triphosphate + 3 H2O <=> 7,8-Dihydroneopterin + 3 Orthophosphate (R04620, EC 3.1.3.1). Catalysed by alkaline phosphatase D: 18439636.
Step 7: 7,8-Dihydroneopterin => 6-(Hydroxymethyl)-7,8-dihydropterin. 7,8-Dihydroneopterin <=> Glycolaldehyde + 6-(Hydroxymethyl)-7,8-dihydropterin (R03504, EC 4.1.2.25). Catalysed by 7,8-dihydroneopterin aldolase/epimerase/oxygenase: 18434902, 18434903.
Step 8: 6-(Hydroxymethyl)-7,8-dihydropterin => 6-Hydroxymethyl-7,8-dihydropterin diphosphate. ATP + 6-(Hydroxymethyl)-7,8-dihydropterin <=> AMP + 6-Hydroxymethyl-7,8-dihydropterin diphosphate (R03503, EC 2.7.6.3). Catalysed by 2-amino-4-hydroxy-6-hydroxymethyldihydropteridine diphosphokinase / dihydropteroate synthase: 18446233.
Step 9: From the product of step 7: 6-(Hydroxymethyl)-7,8-dihydropterin => Dihydropteroate. 6-(Hydroxymethyl)-7,8-dihydropterin + 4-Aminobenzoate <=> Dihydropteroate + H2O (R03066, EC 2.5.1.15). Catalysed by 2-amino-4-hydroxy-6-hydroxymethyldihydropteridine diphosphokinase / dihydropteroate synthase: 18446233.
Step 10: From the product of step 8: 6-Hydroxymethyl-7,8-dihydropterin diphosphate => Dihydropteroate. 6-Hydroxymethyl-7,8-dihydropterin diphosphate + 4-Aminobenzoate <=> Diphosphate + Dihydropteroate (R03067, EC 2.5.1.15). Catalysed by 2-amino-4-hydroxy-6-hydroxymethyldihydropteridine diphosphokinase / dihydropteroate synthase: 18446233.
Step 11: Dihydropteroate => Dihydrofolate. ATP + Dihydropteroate + L-Glutamate <=> ADP + Orthophosphate + Dihydrofolate (R02237, EC 6.3.2.12, 6.3.2.17). Catalysed by folylpolyglutamate synthase: DFC (18433278), DFB (18436314); dihydrofolate synthase: GLA1 (18424396).
Step 12: Dihydrofolate <=> Tetrahydrofolate. Tetrahydrofolate + NAD+ <=> Dihydrofolate + NADH + H+ (R00936, EC 1.5.1.3). Catalysed by dihydrofolate reductase / thymidylate synthase: 18437260. Alternatively: Tetrahydrofolate + NADP+ <=> Dihydrofolate + NADPH + H+ (R00939, EC 1.5.1.3). Catalysed by dihydrofolate reductase / thymidylate synthase: 18437260.

[Molybdenum cofactor biosynthesis, GTP => molybdenum cofactor (module M00880, complete in this genome)]
Step 1: GTP => (8S)-3',8-Cyclo-7,8-dihydroguanosine 5'-triphosphate. GTP + S-Adenosyl-L-methionine + Reduced acceptor <=> (8S)-3',8-Cyclo-7,8-dihydroguanosine 5'-triphosphate + 5'-Deoxyadenosine + L-Methionine + Acceptor (R09394, EC 4.1.99.22). Catalysed by GTP 3',8-cyclase: CNX2 (18439776).
Step 2: (8S)-3',8-Cyclo-7,8-dihydroguanosine 5'-triphosphate => Precursor Z. (8S)-3',8-Cyclo-7,8-dihydroguanosine 5'-triphosphate + H2O <=> Precursor Z + Diphosphate (R11372, EC 4.6.1.17). Catalysed by cyclic pyranopterin monophosphate synthase: CNX3 (18442345).
Step 3: Precursor Z => Molybdopterin. Precursor Z + 2 Thiocarboxy-[sulfur-carrier protein] <=> Molybdopterin + 2 Sulfur-carrier protein (R09395, EC 2.8.1.12). Catalysed by molybdopterin synthase catalytic subunit: 18440777.
Step 4: Molybdopterin => Adenylated molybdopterin. ATP + Molybdopterin <=> Diphosphate + Adenylated molybdopterin (R09726, EC 2.7.7.75). Catalysed by gephyrin: B73 (18437198).
Step 5: Adenylated molybdopterin => Molybdoenzyme molybdenum cofactor. Adenylated molybdopterin + Molybdate <=> Molybdoenzyme molybdenum cofactor + AMP + H2O (R09735, EC 2.10.1.1). Catalysed by gephyrin: B73.

[Further reactions]
  GTP => 2,5-Diamino-6-(5-phospho-D-ribosylamino)pyrimidin-4(3H)-one. GTP + 4 H2O <=> Formate + 2,5-Diamino-6-(5-phospho-D-ribosylamino)pyrimidin-4(3H)-one + 2 Orthophosphate (R00425, EC 3.5.4.25). Catalysed by 3,4-dihydroxy 2-butanone 4-phosphate synthase / GTP cyclohydrolase II: 18423303, RIBA3 (18434132).
  7,8-Dihydroneopterin => 7,8-Dihydroxanthopterin. 7,8-Dihydroneopterin + Oxygen <=> 7,8-Dihydroxanthopterin + Formate + Glycolaldehyde (R11037, EC 1.13.11.81). Catalysed by 7,8-dihydroneopterin aldolase/epimerase/oxygenase: 18434902, 18434903.
  7,8-Dihydroneopterin <=> 7,8-Dihydromonapterin (R11073, EC 5.1.99.8). Catalysed by 7,8-dihydroneopterin aldolase/epimerase/oxygenase: 18434902, 18434903.
  Dihydrofolate <=> Folate. Dihydrofolate + NAD+ <=> Folate + NADH + H+ (R02235, EC 1.5.1.3). Catalysed by dihydrofolate reductase / thymidylate synthase: 18437260.
  Folate => Tetrahydrofolate. Tetrahydrofolate + 2 NAD+ <=> Folate + 2 NADH + 2 H+ (R00937, EC 1.5.1.3). Catalysed by dihydrofolate reductase / thymidylate synthase: 18437260.
  Tetrahydrofolate <=> THF-L-glutamate. ATP + Tetrahydrofolate + L-Glutamate <=> ADP + Orthophosphate + THF-L-glutamate (R00942, EC 6.3.2.17). Catalysed by folylpolyglutamate synthase: DFC, DFB.
  Folate => Tetrahydrofolate. Tetrahydrofolate + 2 NADP+ <=> Folate + 2 NADPH + 2 H+ (R00940, EC 1.5.1.3). Catalysed by dihydrofolate reductase / thymidylate synthase: 18437260.
  Dihydrofolate <=> Folate. Dihydrofolate + NADP+ <=> Folate + NADPH + H+ (R02236, EC 1.5.1.3). Catalysed by dihydrofolate reductase / thymidylate synthase: 18437260.
  6-Pyruvoyltetrahydropterin => 6-Lactoyl-5,6,7,8-tetrahydropterin. 6-Lactoyl-5,6,7,8-tetrahydropterin + NADP+ <=> 6-Pyruvoyltetrahydropterin + NADPH + H+ (R04285, EC 1.1.1.184). Catalysed by carbonyl reductase 1: 18434512, 18448661.
  4a-Hydroxytetrahydrobiopterin => Dihydrobiopterin. 4a-Hydroxytetrahydrobiopterin <=> Dihydrobiopterin + H2O (R04734, EC 4.2.1.96). Catalysed by 4a-hydroxytetrahydrobiopterin dehydratase: 18442456.
  Sepiapterin => 7,8-Dihydrobiopterin. 7,8-Dihydrobiopterin + NADP+ <=> Sepiapterin + NADPH + H+ (R02975, EC 1.1.1.184). Catalysed by carbonyl reductase 1: 18434512, 18448661.
  Molybdoenzyme molybdenum cofactor => Thio-molybdenum cofactor. Molybdoenzyme molybdenum cofactor + L-Cysteine + Reduced acceptor + H+ <=> Thio-molybdenum cofactor + L-Alanine + H2O + Acceptor (R11583, EC 2.8.1.9). Catalysed by molybdenum cofactor sulfurtransferase: ABA3 (18443110).
  Chorismate => 4-Amino-4-deoxychorismate. Chorismate + L-Glutamine <=> 4-Amino-4-deoxychorismate + L-Glutamate (R01716, EC 2.6.1.85). Catalysed by para-aminobenzoate synthetase: EMB1997 (18440681).
  4-Amino-4-deoxychorismate => 4-Aminobenzoate. 4-Amino-4-deoxychorismate <=> 4-Aminobenzoate + Pyruvate (R05553, EC 4.1.3.38). Catalysed by 4-amino-4-deoxychorismate lyase: ADCL (18426628), 18434765.
  THF-polyglutamate <=> THF-polyglutamate. ATP + THF-polyglutamate(n) + L-Glutamate <=> ADP + Orthophosphate + THF-polyglutamate(n+1) (R04241, EC 6.3.2.17). Catalysed by folylpolyglutamate synthase: DFC, DFB.
  THF-polyglutamate => Tetrahydrofolate. THF-polyglutamate + (n-1) H2O <=> Tetrahydrofolate + (n-1) L-Glutamate (R04242, EC 3.4.19.9). Catalysed by gamma-glutamyl hydrolase: 18426350.

[Modules complete in this genome]
  Tetrahydrofolate biosynthesis, GTP => THF (M00126)
  Molybdenum cofactor biosynthesis, GTP => molybdenum cofactor (M00880)
